A KEGG organism pathway
Organism: Geminocystis sp. NIES-3708 (Prokaryotes > Bacteria > Cyanobacteriota > Geminocystis)
Projected from a reference pathway through KEGG orthologs, so not all of it need apply to this organism.

Reaction sequence 1
Step 1: beta-D-Glucose 6-phosphate => D-Glucono-1,5-lactone 6-phosphate. beta-D-Glucose 6-phosphate + NADP+ <=> D-Glucono-1,5-lactone 6-phosphate + NADPH + H+ (R02736, EC 1.1.1.363, 1.1.1.49). Catalysed by glucose-6-phosphate 1-dehydrogenase: GM3708_3295. Alternatively: beta-D-Glucose 6-phosphate + NAD+ <=> D-Glucono-1,5-lactone 6-phosphate + NADH + H+ (R10907, EC 1.1.1.363). Catalysed by glucose-6-phosphate 1-dehydrogenase: GM3708_3295.
Step 2: D-Glucono-1,5-lactone 6-phosphate => 6-Phospho-D-gluconate. D-Glucono-1,5-lactone 6-phosphate + H2O <=> 6-Phospho-D-gluconate (R02035, EC 3.1.1.31). Catalysed by 6-phosphogluconolactonase: GM3708_2514.
Step 3: 6-Phospho-D-gluconate => D-Ribulose 5-phosphate. 6-Phospho-D-gluconate + NADP+ <=> D-Ribulose 5-phosphate + CO2 + NADPH + H+ (R01528, EC 1.1.1.44). Catalysed by 6-phosphogluconate dehydrogenase: GM3708_392. Alternatively: 6-Phospho-D-gluconate + NAD+ <=> D-Ribulose 5-phosphate + CO2 + NADH + H+ (R10221, EC 1.1.1.343). Catalysed by 6-phosphogluconate dehydrogenase: GM3708_392.
Step 4: D-Ribulose 5-phosphate <=> D-Xylulose 5-phosphate (R01529, EC 5.1.3.1). Catalysed by ribulose-phosphate 3-epimerase: GM3708_1293.
Step 5: From the product of step 3: D-Ribulose 5-phosphate <=> D-Ribose 5-phosphate. D-Ribose 5-phosphate <=> D-Ribulose 5-phosphate (R01056, EC 5.3.1.6). Catalysed by ribose 5-phosphate isomerase A: GM3708_2378.
Step 6: D-Ribose 5-phosphate + D-Xylulose 5-phosphate <=> Sedoheptulose 7-phosphate + D-Glyceraldehyde 3-phosphate. Sedoheptulose 7-phosphate + D-Glyceraldehyde 3-phosphate <=> D-Ribose 5-phosphate + D-Xylulose 5-phosphate (R01641, EC 2.2.1.1). Catalysed by transketolase: GM3708_2309.
Step 7: Sedoheptulose 7-phosphate + D-Glyceraldehyde 3-phosphate <=> D-Erythrose 4-phosphate + D-Fructose 6-phosphate (R08575, EC 2.2.1.2). Catalysed by transaldolase: GM3708_2807.
Step 8: D-Erythrose 4-phosphate + D-Xylulose 5-phosphate <=> D-Fructose 6-phosphate + D-Glyceraldehyde 3-phosphate. D-Fructose 6-phosphate + D-Glyceraldehyde 3-phosphate <=> D-Erythrose 4-phosphate + D-Xylulose 5-phosphate (R01067, EC 2.2.1.1). Catalysed by transketolase: GM3708_2309.
Step 9: D-Fructose 6-phosphate <=> alpha-D-Glucose 6-phosphate. alpha-D-Glucose 6-phosphate <=> D-Fructose 6-phosphate (R13199, EC 5.3.1.9). Catalysed by glucose-6-phosphate isomerase: GM3708_510.
Step 10: alpha-D-Glucose 6-phosphate <=> beta-D-Glucose 6-phosphate (R02739, EC 5.3.1.9). Catalysed by glucose-6-phosphate isomerase: GM3708_510.

Reaction sequence 2 (genes listed for only part of it)
Step 1: D-Ribulose 5-phosphate + Formaldehyde <=> D-arabino-Hex-3-ulose 6-phosphate. Reaction R05338. No gene is listed for this step.
Step 2: D-arabino-Hex-3-ulose 6-phosphate <=> D-Fructose 6-phosphate. Reaction R05339. No gene is listed for this step.
Step 3: D-Fructose 6-phosphate => D-Fructose 1,6-bisphosphate. ATP + D-Fructose 6-phosphate <=> ADP + D-Fructose 1,6-bisphosphate (R00756, EC 2.7.1.11). Catalysed by ATP-dependent phosphofructokinase / diphosphate-dependent phosphofructokinase: GM3708_3074.
Step 4: D-Fructose 1,6-bisphosphate <=> D-Glyceraldehyde 3-phosphate. D-Fructose 1,6-bisphosphate <=> Glycerone phosphate + D-Glyceraldehyde 3-phosphate (R01068, EC 4.1.2.13). Catalysed by fructose-bisphosphate aldolase, class II: GM3708_2727.

Further reactions
- 2-Dehydro-3-deoxy-6-phospho-D-gluconate <=> D-Glyceraldehyde 3-phosphate + Pyruvate (R05605, EC 4.1.2.14). Catalysed by 2-dehydro-3-deoxyphosphogluconate aldolase / (4S)-4-hydroxy-2-oxoglutarate aldolase: GM3708_390.
- D-Ribose 5-phosphate <=> 5-Phospho-alpha-D-ribose 1-diphosphate. ATP + D-Ribose 5-phosphate <=> AMP + 5-Phospho-alpha-D-ribose 1-diphosphate (R01049, EC 2.7.6.1). Catalysed by ribose-phosphate pyrophosphokinase: GM3708_2267, GM3708_1691.
- D-Xylulose 5-phosphate => D-Glyceraldehyde 3-phosphate. D-Xylulose 5-phosphate + Orthophosphate <=> Acetyl phosphate + D-Glyceraldehyde 3-phosphate + H2O (R01621, EC 4.1.2.9). Catalysed by xylulose-5-phosphate/fructose-6-phosphate phosphoketolase: GM3708_2124.
- D-Fructose 6-phosphate <=> D-Fructose 1,6-bisphosphate. Diphosphate + D-Fructose 6-phosphate <=> Orthophosphate + D-Fructose 1,6-bisphosphate (R00764, EC 2.7.1.90). Catalysed by ATP-dependent phosphofructokinase / diphosphate-dependent phosphofructokinase: GM3708_3074.
- D-Fructose 1,6-bisphosphate => D-Fructose 6-phosphate. D-Fructose 1,6-bisphosphate + H2O <=> D-Fructose 6-phosphate + Orthophosphate (R00762, EC 3.1.3.11). Catalysed by fructose-1,6-bisphosphatase I: GM3708_282; fructose-1,6-bisphosphatase II / sedoheptulose-1,7-bisphosphatase: GM3708_511.
- alpha-D-Glucose 6-phosphate <=> beta-D-Fructose 6-phosphate (R02740, EC 5.3.1.9). Catalysed by glucose-6-phosphate isomerase: GM3708_510.
- alpha-D-Ribose 1-phosphate <=> D-Ribose 5-phosphate (R01057, EC 5.4.2.2). Catalysed by phosphoglucomutase: GM3708_1574.
- 2-Deoxy-D-ribose 5-phosphate <=> D-Glyceraldehyde 3-phosphate. 2-Deoxy-D-ribose 5-phosphate <=> D-Glyceraldehyde 3-phosphate + Acetaldehyde (R01066, EC 4.1.2.4). Catalysed by deoxyribose-phosphate aldolase: GM3708_1090.

Name of this pathway: Pentose phosphate pathway - Geminocystis sp. NIES-3708
KEGG pathway gee00030
Class: Metabolism > Carbohydrate metabolism

The pentose phosphate pathway is a process of glucose turnover that produces NADPH as reducing equivalents and pentoses as essential parts of nucleotides. There are two different phases in the pathway. One is irreversible oxidative phase in which glucose-6P is converted to ribulose-5P by oxidative decarboxylation, and NADPH is generated. The other is reversible non-oxidative phase in which phosphorylated sugars are interconverted to generate xylulose-5P, ribulose-5P, and ribose-5P. Phosphoribosyl pyrophosphate (PRPP) formed from ribose-5P is an activated compound used in the biosynthesis of histidine and purine/pyrimidine nucleotides. This pathway map also shows the Entner-Doudoroff pathway where 6-P-gluconate is dehydrated and then cleaved into pyruvate and glyceraldehyde-3P.

Modules complete in this genome
- Pentose phosphate pathway (Pentose phosphate cycle) (M00004)
- PRPP biosynthesis, ribose-5P => PRPP (M00005)
- Pentose phosphate pathway, oxidative phase, glucose-6P => ribulose-5P (M00006)
- Pentose phosphate pathway, non-oxidative phase, fructose-6P => ribose-5P (M00007)
